EMBL GEMs Zymobacter palmae DSM 10491: Fatty acid activation
Organism: Zymobacter palmae DSM 10491
3 reactions and 2 genes.
The model file names no subsystems; reactions are grouped by the subsystem or pathway that their identifiers have in BiGG, VMH, KEGG or MetaCyc, so a group may be only a fragment of its pathway.

- ATP + CoA + Hexadecanoate (n-C16:0) => AMP + Palmitoyl-CoA (n-C16:0CoA) + Diphosphate in the cytosol. Fatty acid  CoA ligase  hexadecanoate (EC 6.2.1.3), encoded by WP_051523666.1 or WP_084261724.1.
- ATP + CoA + Hexadecenoate (n-C16:1) => AMP + Hexadecenoyl-CoA (n-C16:1CoA) + Diphosphate in the cytosol. Fatty acid  CoA ligase  hexadecenoate, encoded by WP_084261724.1.
- ATP + CoA + Octadecenoate (n-C18:1) => AMP + Octadecenoyl-CoA (n-C18:1CoA) + Diphosphate in the cytosol. Fatty acid  CoA ligase  octadecenoate, encoded by WP_084261724.1.

Genes: WP_051523666.1, WP_084261724.1